Organism: Cyanoderma ruficeps. Proteins placed by automatic annotation (unreviewed entries).

Sub-pathway: phosphatidylcholine from phosphocholine
Step 1 of 2: choline-phosphate cytidylyltransferase (EC 2.7.7.15). Genes: ENSCRFG00000008746.1 (A0A8C3QU50), ENSCRFG00000009353.1 (A0A8C3QWG7)
  phosphocholine + CTP + H(+) = CDP-choline + diphosphate [RHEA:18997]

Not placed at a step:
Member: phosphatidylethanolamine N-methyltransferase (EC 2.1.1.17); phosphatidyl-N-methylethanolamine N-methyltransferase (EC 2.1.1.71). Genes: PEMT (A0A8C3XB27)
  a 1,2-diacyl-sn-glycero-3-phosphoethanolamine + S-adenosyl-L-methionine = a 1,2-diacyl-sn-glycero-3-phospho-N-methylethanolamine + S-adenosyl-L-homocysteine + H(+) [RHEA:11164]
  a 1,2-diacyl-sn-glycero-3-phospho-N,N-dimethylethanolamine + S-adenosyl-L-methionine = a 1,2-diacyl-sn-glycero-3-phosphocholine + S-adenosyl-L-homocysteine + H(+) [RHEA:32739]
  a 1,2-diacyl-sn-glycero-3-phospho-N-methylethanolamine + S-adenosyl-L-methionine = a 1,2-diacyl-sn-glycero-3-phospho-N,N-dimethylethanolamine + S-adenosyl-L-homocysteine + H(+) [RHEA:32735]
  1-hexadecanoyl-2-(4Z,7Z,10Z,13Z,16Z,19Z-docosahexaenoyl)-sn-glycero-3-phospho-N,N-dimethylethanolamine + S-adenosyl-L-methionine = 1-hexadecanoyl-2-(4Z,7Z,10Z,13Z,16Z,19Z-docosahexaenoyl)-sn-glycero-3-phosphocholine + S-adenosyl-L-homocysteine + H(+) [RHEA:70771]
  1,2-di-(9Z-octadecenoyl)-sn-glycero-3-phospho-N,N-dimethylethanolamine + S-adenosyl-L-methionine = 1,2-di-(9Z-octadecenoyl)-sn-glycero-3-phosphocholine + S-adenosyl-L-homocysteine + H(+) [RHEA:70623]
  1,2-di-(9Z,12Z,15Z-octadecatrienoyl)-sn-glycero-3-phosphoethanolamine + S-adenosyl-L-methionine = 1,2-di-(9Z,12Z,15Z-octadecatrienoyl)-sn-glycero-3-phospho-N-methylethanolamine + S-adenosyl-L-homocysteine + H(+) [RHEA:70751]
  1,2-di-(9Z,12Z-octadecadienoyl)-sn-glycero-3-phosphoethanolamine + S-adenosyl-L-methionine = 1,2-di-(9Z,12Z-octadecadienoyl)-sn-glycero-3-phospho-N-methylethanolamine + S-adenosyl-L-homocysteine + H(+) [RHEA:70739]
  1-hexadecanoyl-2-(4Z,7Z,10Z,13Z,16Z,19Z-docosahexaenoyl)-sn-glycero-3-phosphoethanolamine + S-adenosyl-L-methionine = 1-hexadecanoyl-2-(4Z,7Z,10Z,13Z,16Z,19Z-docosahexaenoyl)-sn-glycero-3-phospho-N-methylethanolamine + S-adenosyl-L-homocysteine + H(+) [RHEA:70763]
  1,2-di-(9Z,12Z,15Z-octadecatrienoyl)-sn-glycero-3-phospho-N,N-dimethylethanolamine + S-adenosyl-L-methionine = 1,2-di-(9Z,12Z,15Z-octadecatrienoyl)-sn-glycero-3-phosphocholine + S-adenosyl-L-homocysteine + H(+) [RHEA:70759]
  1,2-di-(9Z,12Z-octadecadienoyl)-sn-glycero-3-phospho-N-methylethanolamine + S-adenosyl-L-methionine = 1,2-di-(9Z,12Z-octadecadienoyl)-sn-glycero-3-phospho-N,N-dimethylethanolamine + S-adenosyl-L-homocysteine + H(+) [RHEA:70743]
  1,2-di-(9Z,12Z-octadecadienoyl)-sn-glycero-3-phospho-N,N-dimethylethanolamine + S-adenosyl-L-methionine = 1,2-di-(9Z,12Z-octadecadienoyl)-sn-glycero-3-phosphocholine + S-adenosyl-L-homocysteine + H(+) [RHEA:70747]
  1,2-di-(9Z-octadecenoyl)-sn-glycero-3-phosphoethanolamine + S-adenosyl-L-methionine = 1,2-di-(9Z-octadecenoyl)-sn-glycero-3-phospho-N-methylethanolamine + S-adenosyl-L-homocysteine + H(+) [RHEA:70619]
  1,2-di-(9Z-octadecenoyl)-sn-glycero-3-phospho-N-methylethanolamine + S-adenosyl-L-methionine = 1,2-di-(9Z-octadecenoyl)-sn-glycero-3-phospho-N,N-dimethylethanolamine + S-adenosyl-L-homocysteine + H(+) [RHEA:46112]
  1-hexadecanoyl-2-(4Z,7Z,10Z,13Z,16Z,19Z-docosahexaenoyl)-sn-glycero-3-phospho-N-methylethanolamine + S-adenosyl-L-methionine = 1-hexadecanoyl-2-(4Z,7Z,10Z,13Z,16Z,19Z-docosahexaenoyl)-sn-glycero-3-phospho-N,N-dimethylethanolamine + S-adenosyl-L-homocysteine + H(+) [RHEA:70767]
  1,2-di-(9Z,12Z,15Z-octadecatrienoyl)-sn-glycero-3-phospho-N-methylethanolamine + S-adenosyl-L-methionine = 1,2-di-(9Z,12Z,15Z-octadecatrienoyl)-sn-glycero-3-phospho-N,N-dimethylethanolamine + S-adenosyl-L-homocysteine + H(+) [RHEA:70755]

Pathway: phosphatidylcholine biosynthesis (phospholipid metabolism) in Cyanoderma ruficeps.
